DNA replication in Orrella marina

Class: Genetic information processing. Proteins placed by automatic annotation (unreviewed entries).

Member: ribonucleoside-diphosphate reductase (EC 1.17.4.1). Genes: DBV39_17120 (A0A2R4XMY9), DBV39_17115 (A0A2R4XN84)
  a 2'-deoxyribonucleoside 5'-diphosphate + [thioredoxin]-disulfide + H2O = a ribonucleoside 5'-diphosphate + [thioredoxin]-dithiol [RHEA:23252]
